Pyruvate metabolism - Mycoplasmopsis pullorum
KEGG pathway mpul00620
Organism: Mycoplasmopsis pullorum (Prokaryotes > Bacteria > Mycoplasmatota > Mycoplasmopsis)
Projected from a reference pathway through KEGG orthologs, so not all of it need apply to this organism.
Only part of this genome's gene assignments is listed here.
Class: Metabolism > Carbohydrate metabolism

Pyruvate oxidation, pyruvate => acetyl-CoA (module M00307, complete in this genome)
1) Pyruvate + Thiamin diphosphate => 2-(alpha-Hydroxyethyl)thiamine diphosphate. Pyruvate + Thiamin diphosphate <=> 2-(alpha-Hydroxyethyl)thiamine diphosphate + CO2 (R00014, EC 1.2.4.1). Catalysed by pyruvate dehydrogenase E1 component subunit alpha: BLA55_03235; pyruvate dehydrogenase E1 component subunit beta: BLA55_03240.
2) 2-(alpha-Hydroxyethyl)thiamine diphosphate + Enzyme N6-(lipoyl)lysine <=> [Dihydrolipoyllysine-residue acetyltransferase] S-acetyldihydrolipoyllysine + Thiamin diphosphate (R03270, EC 1.2.4.1). Catalysed by pyruvate dehydrogenase E1 component subunit alpha: BLA55_03235; pyruvate dehydrogenase E1 component subunit beta: BLA55_03240.
3) [Dihydrolipoyllysine-residue acetyltransferase] S-acetyldihydrolipoyllysine <=> Acetyl-CoA + Enzyme N6-(dihydrolipoyl)lysine. Acetyl-CoA + Enzyme N6-(dihydrolipoyl)lysine <=> CoA + [Dihydrolipoyllysine-residue acetyltransferase] S-acetyldihydrolipoyllysine (R02569, EC 2.3.1.12). Catalysed by pyruvate dehydrogenase E2 component (dihydrolipoyllysine-residue acetyltransferase): BLA55_03245.
- Alternative to steps 1-3: Pyruvate => Acetyl-CoA. Pyruvate + CoA + NAD+ <=> Acetyl-CoA + CO2 + NADH + H+ (R00209, EC 1.2.1.104). Catalysed by pyruvate dehydrogenase E1 component subunit alpha: BLA55_03235; pyruvate dehydrogenase E1 component subunit beta: BLA55_03240; dihydrolipoyl dehydrogenase: BLA55_03250; pyruvate dehydrogenase E2 component (dihydrolipoyllysine-residue acetyltransferase): BLA55_03245.
4) Enzyme N6-(dihydrolipoyl)lysine <=> Enzyme N6-(lipoyl)lysine. Enzyme N6-(dihydrolipoyl)lysine + NAD+ <=> Enzyme N6-(lipoyl)lysine + NADH + H+ (R07618, EC 1.8.1.4). Catalysed by dihydrolipoyl dehydrogenase: BLA55_03250.

Further reactions
- Phosphoenolpyruvate => Pyruvate. ATP + Pyruvate <=> ADP + Phosphoenolpyruvate (R00200, EC 2.7.1.40). Catalysed by pyruvate kinase: BLA55_02080.
- Phosphoenolpyruvate => Pyruvate. Nucleoside triphosphate + Pyruvate <=> NDP + Phosphoenolpyruvate (R02320, EC 2.7.1.40). Catalysed by pyruvate kinase: BLA55_02080.
- Acetaldehyde <=> Acetate. Acetaldehyde + NAD+ + H2O <=> Acetate + NADH + H+ (R00710, EC 1.2.1.3). Catalysed by aldehyde dehydrogenase (NAD+): BLA55_03690.
- Ethanol <=> Acetaldehyde. Ethanol + NAD+ <=> Acetaldehyde + NADH + H+ (R00754, EC 1.1.1.1). Catalysed by alcohol dehydrogenase, propanol-preferring: BLA55_02980.

Modules complete in this genome
- Pyruvate oxidation, pyruvate => acetyl-CoA (M00307)
